Organism: Caenorhabditis elegans

Inferred computationally, by protein orthology, from the curated human pathway; names of forms and residue numbers follow that pathway's proteins.

Steps:

Step 1. PRKCI phosphorylates ELF3
Reaction: ATP + svh-5 -> phospho-svh-5 + ADP
Takes place in: nucleoplasm
Enzyme or catalyst: PRKCI (pkc-3), protein serine/threonine kinase activity (EC 2.7.11.-)
Where:
  phospho-svh-5: with O-phospho-L-serine at 68
Evidence (PubMed): 26977885

Members (2): pkc-3, svh-5

Name of the pathway: Pre-NOTCH Transcription and Translation
Reactome R-CEL-1912408

Parent pathway: Pre-NOTCH Expression and Processing

Evidence (PubMed): 16773578, 20805998, 21602795, 1425352, 9693032, 8878478, 17540598, 19723635, 1764995, 7698746, 1831692, 17540599, 17823410, 17554337, 20080834, 20495621, 11187898, 20351093, 21551231, 19773441, 19714243, 10545110